IMP biosynthesis via salvage pathway in Microsporum canis CBS 113480

Class: Purine metabolism. Proteins placed by automatic annotation (unreviewed entries).

Other members. Genes: MCYG_07746 (C5FX87)
